# Amino acid metabolism > degradation > aromatic amino acid > tyrosine > fumarylacetoacetate hydrolase

Organism: Cyanidioschyzon merolae
Source: MapMan bin assignment (Mercator4 X4, Ensembl Plants 39)

Genes assigned to this bin (1):
- CYME_CMQ154C (fumarylacetoacetase)

Identifier: 4.2.8.3.3
Parent bin: Amino acid metabolism > degradation > aromatic amino acid > tyrosine
